Organism: Chondrus crispus
Source: MapMan bin assignment (Mercator4 X4, Ensembl Plants 39)

Transcription factor (10):
CHC_T00004835001, CHC_T00002039001, CHC_T00004528001, CHC_T00006080001, CHC_T00000690001, CHC_T00006078001, CHC_T00006489001, CHC_T00005056001, CHC_T00005752001, CHC_T00001906001

MapMan bin: RNA biosynthesis > transcriptional activation > bZIP superfamily
Identifier: 15.7.4
Parent bin: RNA biosynthesis > transcriptional activation
Child terms with annotated genes: RNA biosynthesis > transcriptional activation > bZIP superfamily > bZIP transcription factor (10)
